Solute transport > porins > outer membrane porin (OEP37)
Aquilegia oxysepala, MapMan bin assignment (PLAZA 5.0)

Identifier: 24.4.5
Parent bin: Solute transport > porins

Genes assigned to this bin (1):
- Aqoxy5G00034
